Polypeptide chain elongation in Geomesophilobacter sediminis

Class: Protein biosynthesis. Proteins placed by automatic annotation (unreviewed entries).

Other members. Genes: efp (JFN93_04025, A0A8J7J0G7), efp (JFN93_11675, A0A8J7JLT6)
